Organism: Bailinhaonella thermotolerans. Proteins placed by automatic annotation (unreviewed entries).

Member: glucosamine-1-phosphate N-acetyltransferase (EC 2.3.1.157); UDP-N-acetylglucosamine diphosphorylase (EC 2.7.7.23). Genes: glmU (D5H75_10700, A0A3A4B027)
  alpha-D-glucosamine 1-phosphate + acetyl-CoA = N-acetyl-alpha-D-glucosamine 1-phosphate + CoA + H(+) [RHEA:13725]
  N-acetyl-alpha-D-glucosamine 1-phosphate + UTP + H(+) = UDP-N-acetyl-alpha-D-glucosamine + diphosphate [RHEA:13509]

Pathway: LPS lipid A biosynthesis (bacterial outer membrane biogenesis) in Bailinhaonella thermotolerans.
